Toll and Imd signaling pathway - Antennarius striatus (striated frogfish)
KEGG pathway astr04624
Organism: Antennarius striatus (striated frogfish) (Eukaryotes > Animals > Fishes > other Teleostei)
Derived from the reference map by orthology, which does not show that the pathway is active here.
Class: Organismal Systems > Immune system

Insects, such as Drosophila, have evolved complex mechanisms to combat microbial infection. TOLL and IMD pathways are responsible for the immune response that functions through the production of antimicrobial peptides (AMPs). The TOLL pathway mainly detects fungi, Gram-positive bacteria and virulence factors (proteases et al.). Activation of the TOLL pathway results in degradation of Cactus and localization of Dorsal and Dif to the nucleus. On the other hand, the IMD pathway responses to Gram-negative bacteria and leads to the activation of Relish. Dorsal, Dif and Relish induce the transcriptional up-regulation of AMPs in the nucleus.

Interactions and regulation (reference wiring, genes placed by orthology)
- irak4 binds myd88 and irak1.
- irak1 activates nfkbiab/nfkbiaa by phosphorylation.
- nfkbiab/nfkbiaa binds rel.
- fbxw11a activates nfkbiab/nfkbiaa by ubiquitination.
- duox activates Hydrogen peroxide.
- mapk11 group (mapk11, mapk12b, mapk12a, mapk14b, mapk14a, mapk13, zgc:171775) activates atf2 by phosphorylation.
- ube2d4 group (ube2d4, ube2d2, 137602497 [UBE2D], 137603338 [UBE2D], 137603339 [UBE2D], 137611441 [UBE2D]) binds ube2v1/ube2v2/137607103 [UBE2V] and birc2.
- ube2v1/ube2v2/137607103 [UBE2V] binds ube2nb.
- birc2 binds ube2nb.
- birc2 binds casp8/137608066 [CASP8] (ubiquitination).
- casp8/137608066 [CASP8] binds fadd.
- map3k7/137610809 [MAP3K7] activates map2k7 by phosphorylation.
- map3k7/137610809 [MAP3K7] binds tab2.
- map2k7 activates mapk8b group (mapk8b, mapk9, mapk8a, mapk10) by phosphorylation.
- ikbkb activates nfkb1 by phosphorylation.
- faf1 inhibits nfkb1.

Genes
- pglyrp5 (137596981): peptidoglycan recognition protein [K01446]
- 137600847: peptidoglycan recognition protein [K01446]
- pglyrp6 (137609150): peptidoglycan recognition protein [K01446]
- fadd (137597056): FAS-associated death domain protein [K02373]
- nfkb1 (137602441): nuclear factor NF-kappa-B p105 subunit [K02580]
- fbxw11a (137602381): F-box and WD-40 domain protein 1/11 [K03362]
- 137608066: caspase-3-like [K04398; EC 3.4.22.61]
- casp8 (137612536): (RefSeq) caspase-8 isoform X1 [K04398; EC 3.4.22.61]
- tab2 (137613381): TAK1-binding protein 2 [K04404]
- 137610809: mitogen-activated protein kinase kinase kinase 7-like [K04427; EC 2.7.11.25]
- map3k7 (137613195): (RefSeq) mitogen-activated protein kinase kinase kinase 7 isoform X1 [K04427; EC 2.7.11.25]
- map3k4 (137603886): (RefSeq) mitogen-activated protein kinase kinase kinase 4 isoform X1 [K04428; EC 2.7.11.25]
- map2k7 (137600504): (RefSeq) dual specificity mitogen-activated protein kinase kinase 7 isoform X1 [K04431; EC 2.7.12.2]
- mapk8b (137588944): (RefSeq) mitogen-activated protein kinase 8 isoform X1 [K04440; EC 2.7.11.24]
- mapk9 (137602435): (RefSeq) mitogen-activated protein kinase 9 [K04440; EC 2.7.11.24]
- mapk8a (137603307): (RefSeq) mitogen-activated protein kinase 8 isoform X1 [K04440; EC 2.7.11.24]
- mapk10 (137608416): (RefSeq) mitogen-activated protein kinase 10 isoform X1 [K04440; EC 2.7.11.24]
- mapk11 (137589522): (RefSeq) mitogen-activated protein kinase 11 isoform X1 [K04441; EC 2.7.11.24]
- mapk12b (137589524): (RefSeq) mitogen-activated protein kinase 12b [K04441; EC 2.7.11.24]
- mapk12a (137594415): (RefSeq) mitogen-activated protein kinase 12 isoform X1 [K04441; EC 2.7.11.24]
- mapk14b (137595482): (RefSeq) mitogen-activated protein kinase 14B isoform X1 [K04441; EC 2.7.11.24]
- mapk14a (137605325): (RefSeq) mitogen-activated protein kinase 14A isoform X1 [K04441; EC 2.7.11.24]
- mapk13 (137606364): (RefSeq) mitogen-activated protein kinase 13 [K04441; EC 2.7.11.24]
- zgc:171775 (137612576): (RefSeq) STKc_p38 domain-containing protein [K04441; EC 2.7.11.24]
- jun (137599097): transcription factor AP-1 [K04448]
- june (137608905): transcription factor AP-1 [K04448]
- 137612387: transcription factor AP-1 [K04448]
- atf2 (137604828): cyclic AMP-dependent transcription factor ATF-2 [K04450]
- myd88 (137614179): myeloid differentiation primary response protein MyD88 [K04729]
- irak1 (137605896): (RefSeq) interleukin-1 receptor-associated kinase 1 [K04730; EC 2.7.11.1]
- irak4 (137593817): (RefSeq) interleukin-1 receptor-associated kinase 4 [K04733; EC 2.7.11.1]
- nfkbiab (137610668): NF-kappa-B inhibitor alpha [K04734]
- nfkbiaa (137613402): NF-kappa-B inhibitor alpha [K04734]
- ube2d4 (137592511): (RefSeq) ubiquitin-conjugating enzyme E2 D4 [K06689; EC 2.3.2.23]
- 137602497: ubiquitin-conjugating enzyme E2-17 kDa-like isoform X1 [K06689; EC 2.3.2.23]
- ube2d2 (137602663): (RefSeq) ubiquitin-conjugating enzyme E2 D2 [K06689; EC 2.3.2.23]
- 137603338: ubiquitin-conjugating enzyme E2-17 kDa-like isoform X1 [K06689; EC 2.3.2.23]
- 137603339: ubiquitin-conjugating enzyme E2 D4-like [K06689; EC 2.3.2.23]
- 137611441: ubiquitin-conjugating enzyme E2-17 kDa-like isoform X1 [K06689; EC 2.3.2.23]
- ikbkb (137593232): (RefSeq) inhibitor of nuclear factor kappa-B kinase subunit beta isoform X1 [K07209; EC 2.7.11.10]
- rel (137604116): c-Rel proto-oncogene protein [K09254]
- ank2b (137590345): ankyrin-2 [K09255]
- 137600803: ankyrin-2 [K09255]
- ube2nb (137589146): (RefSeq) ubiquitin-conjugating enzyme E2Nb isoform X1 [K10580; EC 2.3.2.23]
- ube2v1 (137595205): ubiquitin-conjugating enzyme E2 variant [K10704]
- 137607103: ubiquitin-conjugating enzyme E2 variant [K10704]
- ube2v2 (137612798): ubiquitin-conjugating enzyme E2 variant [K10704]
- duox (137594616): (RefSeq) dual oxidase 2 isoform X1 [K13411; EC 1.6.3.1, 1.11.1.-]
- birc2 (137605807): (RefSeq) baculoviral IAP repeat-containing protein 2 isoform X1 [K16060]
- faf1 (137598801): FAS-associated factor 1 [K20703]
